Organism: Cenchrus purpureus
Source: MapMan bin assignment (PLAZA 5.0)

Genes assigned to this bin (9):
GWHGAORA003353, GWHGAORA005631, GWHGAORA005903, GWHGAORA027398, GWHGAORA038315, GWHGAORA040193, GWHGAORA043063, GWHGAORA049981, GWHGAORA055823

MapMan bin: Cell wall organisation > pectin > homogalacturonan > biosynthesis > GAUT1:GAUT7 galacturonosyltransferase heterodimer > component GAUT7
Identifier: 21.3.1.1.1.2
Parent bin: Cell wall organisation > pectin > homogalacturonan > biosynthesis > GAUT1:GAUT7 galacturonosyltransferase heterodimer
